Glycerol degradation via glycerol kinase pathway in Mycobacterium lacus

Class: Polyol metabolism. Proteins placed by automatic annotation (unreviewed entries).

Sub-pathway: sn-glycerol 3-phosphate from glycerol
Step 1 of 1: glycerol kinase (EC 2.7.1.30). Genes: glpK (MLAC_45810, A0A7I7NUT3)
  glycerol + ATP = sn-glycerol 3-phosphate + ADP + H(+) [RHEA:21644]
